A KEGG organism pathway
Organism: Myotis daubentonii (Daubenton's bat) (Eukaryotes > Animals > Mammals > Chiroptera)
The steps and any description are KEGG's general ones. This genome's genes are matched to them by orthology.

[Interactions and regulation (reference wiring, genes placed by orthology)]
- NECTIN1 group (NECTIN1, NECTIN2, NECTIN3, NECTIN4) binds NECTIN1 group.
- NECTIN1 group activates PARD3.
- NECTIN1 group acts indirectly on SRC.
- SRC activates FARP2 by phosphorylation.
- SRC acts indirectly on RAC1 group (RAC1, RAC2, RAC3, 132217017 [RAC1]).
- FARP2 activates CDC42/132231587 [CDC42].
- CDC42/132231587 [CDC42] activates WASL and IQGAP1.
- CDC42/132231587 [CDC42] acts indirectly on RAC1 group.
- WASL activates ACTG1/ACTB.
- ACTG1/ACTB binds ACTN4/ACTN1, VCL, TJP1 and CTNNA2/CTNNA3/CTNNA1.
- ACTN4/ACTN1 binds LMO7 and SSX2IP.
- LMO7 binds AFDN.
- AFDN binds NECTIN1 group.
- AFDN activates ACTG1/ACTB.
- SSX2IP binds AFDN.
- CTNNA2/CTNNA3/CTNNA1 binds ACTN4/ACTN1, VCL and CTNNB1.
- VCL binds SORBS1.
- SORBS1 binds AFDN.
- IQGAP1 activates ACTG1/ACTB.
- RAC1 group activates IQGAP1 and the complex of WASF2/WASF1/WASF3 + BAIAP2.
- The complex of WASF2/WASF1/WASF3 + BAIAP2 activates ACTG1/ACTB.
- CTNND1 activates CDC42 group (RAC1, CDC42, RAC2, RAC3, 132217017 [RAC1], 132231587 [CDC42]).
- CDC42 group inhibits IQGAP1.
- ACP1/132226805 [ACP1] activates CTNNB1 by dephosphorylation.
- PTPRM activates CTNNB1 and CTNND1 by dephosphorylation.
- CDH1 binds CDH1 and CTNNB1.
- CSNK2A2 group (CSNK2A2, CSNK2A1, CSNK2B, 132230105 [CSNK2A]) activates CTNNB1 by phosphorylation.
- RHOA/132216059 [RHOA]/132240692 [RHOA] activates ACTG1/ACTB.
- PTPRB activates CTNNB1 by dephosphorylation.
- PTPRF activates CTNNB1 by dephosphorylation.
- PTPN1 activates CTNNB1 by dephosphorylation.
- PTPN6 activates CTNND1 by dephosphorylation.
- PTPRJ activates CTNND1 by dephosphorylation.
- CTNND1 inhibits RHOA/132216059 [RHOA]/132240692 [RHOA].
- TCF7 group (TCF7, TCF7L1, TCF7L2, LEF1) binds CTNNB1.
- IGF1R inhibits CTNNB1 by phosphorylation.
- CTNNB1 activates CTNNB1.
- CDH1 dissociates from CDH1 and CTNNB1.
- IQGAP1 inhibits CTNNB1.
- SRC inhibits CTNNB1 by phosphorylation.
- YES1 inhibits CTNND1 by phosphorylation.
- YES1 activates FYN and FER by phosphorylation.
- FER inhibits CTNNB1 and CTNND1 by phosphorylation.
- FYN inhibits CTNNB1 and CTNND1 by phosphorylation.
- CTNNA2/CTNNA3/CTNNA1 dissociates from CTNNB1 and ACTG1/ACTB.
- CTNNA2/CTNNA3/CTNNA1 binds TJP1 and AFDN.
- ACTG1/ACTB binds AFDN.
- CDH5 binds CDH5.
- CDH5 binds CTNNB1.
- CTNNB1 binds CCM2.
- CCM2 binds PDCD10 and SMURF2/SMURF1.
- SMURF2/SMURF1 inhibits RHOA/132216059 [RHOA]/132240692 [RHOA] by ubiquitination.
- RHOA/132216059 [RHOA]/132240692 [RHOA] activates ROCK1/ROCK2.
- ROCK1/ROCK2 activates MYL2 group (MYL2, MYL5, MYL7, MYL9, MYL10, MYL11, 132239766 [MYL12], 132239767 [MYL12]) by phosphorylation.
- MET inhibits CTNND1 and CTNNB1 by phosphorylation.
- EGFR/ERBB2 inhibits CTNND1 and CTNNB1 by phosphorylation.
- EGFR/ERBB2 acts indirectly on MAPK1/MAPK3.
- MAPK1/MAPK3 acts indirectly on SNAI2.
- FGFR1 acts indirectly on SNAI1/132236420 [SNAI1].
- TGFBR2/TGFBR1 acts indirectly on SNAI1/132236420 [SNAI1] and the complex of SMAD4 + SMAD3.
- HEG1 binds KRIT1.
- KRIT1 binds CCM2 and RAP1A/RAP1B/132225178 [RAP1B].
- RAP1A/RAP1B/132225178 [RAP1B] binds the complex of RASIP1 + RADIL.
- ARHGAP29 binds RASIP1.
- ARHGAP29 inhibits RHOA/132216059 [RHOA]/132240692 [RHOA].
- RASIP1 binds the complex of RASIP1 + RADIL.
- MAP3K7 activates NLK by phosphorylation.

[Genes]
- PARD3 (132211126): partitioning defective 3 homolog isoform X1 [K04237]
- EGFR (132211195): epidermal growth factor receptor isoform X1 [K04361; EC 2.7.10.1]
- CCM2 (132211223): cerebral cavernous malformations 2 protein [K26416]
- MYL7 (132211551): myosin regulatory light chain 2, atrial isoform isoform X1 [K12754]
- TGFBR1 (132212192): TGF-beta receptor type-1 isoform X1 [K04674; EC 2.7.11.30]
- TCF7L1 (132213149): transcription factor 7-like 1 isoform X1 [K04490]
- CTNNA2 (132213161): catenin alpha-2 isoform X1 [K05691]
- ROCK2 (132213639): rho-associated protein kinase 2 [K17388; EC 2.7.11.39]
- ACP1 (132213682): low molecular weight phosphotyrosine protein phosphatase isoform X1 [K14394; EC 3.1.3.2, 3.1.3.48]
- SORBS1 (132214168): sorbin and SH3 domain-containing protein 1 isoform X1 [K06086]
- TCF7L2 (132214342): transcription factor 7-like 2 isoform X1 [K04491]
- LEF1 (132214590): lymphoid enhancer-binding factor 1 isoform X1 [K04492]
- VCL (132214806): vinculin isoform X1 [K05700]
- CTNNA3 (132214917): catenin alpha-3 [K05691]
- TGFBR2 (132215631): TGF-beta receptor type-2 isoform X1 [K04388; EC 2.7.11.30]
- CTNNB1 (132215742): catenin beta-1 isoform X1 [K02105]
- RHOA (132215861): transforming protein RhoA [K04513]
- 132216059: Ras homolog gene family, member A [K04513]
- RASIP1 (132216630): ras-interacting protein 1 isoform X1 [K26417]
- NECTIN2 (132216751): nectin-2 isoform X1 [K06531]
- ACTN4 (132216931): alpha-actinin-4 isoform X1 [K05699]
- 132217017: Ras-related C3 botulinum toxin substrate 1 [K04392]
- CDH1 (132217424): cadherin-1 isoform X1 [K05689]
- CDH5 (132217512): cadherin-5 [K06533]
- CSNK2A2 (132217528): casein kinase II subunit alpha' isoform X1 [K03097; EC 2.7.11.1]
- NLK (132218324): serine/threonine-protein kinase NLK [K04468; EC 2.7.11.24]
- SMURF2 (132218590): E3 ubiquitin-protein ligase SMURF2 isoform X1 [K04678; EC 2.3.2.26]
- ERBB2 (132218945): receptor tyrosine-protein kinase erbB-2 isoform X1 [K05083; EC 2.7.10.1]
- BAIAP2 (132219193): brain-specific angiogenesis inhibitor 1-associated protein 2 isoform X1 [K05627]
- ACTG1 (132219202): actin, cytoplasmic 2 [K05692]
- RAC3 (132219231): ras-related C3 botulinum toxin substrate 3 [K07861]
- SNAI2 (132219943): zinc finger protein SNAI2 [K05706]
- NECTIN4 (132220675): nectin-4 isoform X1 [K06593]
- RAP1A (132220747): ras-related protein Rap-1A isoform X1 [K04353]
- MYL2 (132221766): myosin regulatory light chain 2, ventricular/cardiac muscle isoform [K10351]
- MAPK1 (132222289): mitogen-activated protein kinase 1 [K04371; EC 2.7.11.24]
- MYL5 (132222759): myosin light chain 5 [K12753]
- TJP1 (132222816): tight junction protein 1 [K05701]
- IGF1R (132222850): insulin-like growth factor 1 receptor isoform X1 [K05087; EC 2.7.10.1]
- IQGAP1 (132222859): ras GTPase-activating-like protein IQGAP1 [K16848]
- 132225178: Ras-related protein Rap-1B [K07836]
- 132226805: low molecular weight phosphotyrosine protein phosphatase [K14394; EC 3.1.3.2, 3.1.3.48]
- EP300 (132226911): histone acetyltransferase p300 isoform X1 [K04498; EC 2.3.1.48]
- RAC2 (132227006): ras-related C3 botulinum toxin substrate 2 [K07860]
- PTPN6 (132227218): tyrosine-protein phosphatase non-receptor type 6 isoform X1 [K05697; EC 3.1.3.48]
- RAP1B (132227892): ras-related protein Rap-1b isoform X1 [K07836]
- PTPRB (132227932): receptor-type tyrosine-protein phosphatase beta isoform X1 [K05694; EC 3.1.3.48]
- WASF3 (132228113): actin-binding protein WASF3 isoform X1 [K06083]
- LMO7 (132228448): LIM domain only protein 7 isoform X1 [K06084]
- FGFR1 (132228629): fibroblast growth factor receptor 1 isoform X1 [K04362; EC 2.7.10.1]
- PDCD10 (132230082): programmed cell death protein 10 isoform X1 [K18269]
- 132230105: casein kinase II subunit alpha [K03097; EC 2.7.11.1]
- HEG1 (132230320): protein HEG homolog 1 isoform X1 [K24472]
- NECTIN3 (132230431): nectin-3 isoform X1 [K06592]
- ARHGAP29 (132230781): rho GTPase-activating protein 29 isoform X1 [K20644]
- SSX2IP (132230892): afadin- and alpha-actinin-binding protein isoform X1 [K06085]
- PTPRF (132231182): receptor-type tyrosine-protein phosphatase F isoform X1 [K05695; EC 3.1.3.48]
- WASF2 (132231456): actin-binding protein WASF2 isoform X1 [K05748]
- CDC42 (132231564): cell division control protein 42 homolog isoform X1 [K04393]
- 132231587: cell division control protein 42 [K04393]
- MYL11 (132232753): myosin regulatory light chain 11 [K12758]
- ACTN1 (132232770): alpha-actinin-1 isoform X1 [K05699]
- MAPK3 (132232782): mitogen-activated protein kinase 3 [K04371; EC 2.7.11.24]
- CREBBP (132233019): CREB-binding protein isoform X1 [K04498; EC 2.3.1.48]
- MYL10 (132233231): myosin regulatory light chain 10 isoform X1 [K12756]
- FER (132233375): tyrosine-protein kinase Fer isoform X1 [K08889; EC 2.7.10.2]
- INSR (132234623): insulin receptor isoform X1 [K04527; EC 2.7.10.1]
- SMAD3 (132235306): mothers against decapentaplegic homolog 3 isoform X1 [K23605]
- SMURF1 (132235607): E3 ubiquitin-protein ligase SMURF1 isoform X1 [K04678; EC 2.3.2.26]
- TCF7 (132235660): transcription factor 7 isoform X1 [K02620]
- CTNNA1 (132235696): catenin alpha-1 [K05691]
- RAC1 (132236015): ras-related C3 botulinum toxin substrate 1 isoform X1 [K04392]
- ACTB (132236028): actin, cytoplasmic 1 [K05692]
- RADIL (132236037): ras-associating and dilute domain-containing protein [K26418]
- 132236420: snail 1 [K05707]
- AFDN (132236697): afadin isoform X1 [K05702]
- FYN (132236985): tyrosine-protein kinase Fyn isoform X1 [K05703; EC 2.7.10.2]
- WASF1 (132237002): actin-binding protein WASF1 isoform X1 [K05753]
- MAP3K7 (132237065): mitogen-activated protein kinase kinase kinase 7 isoform X1 [K04427; EC 2.7.11.25]
- CSNK2B (132237714): casein kinase II subunit beta [K03115]
- FARP2 (132238441): FERM, ARHGEF and pleckstrin domain-containing protein 2 isoform X1 [K06082]
- PTPN1 (132239245): tyrosine-protein phosphatase non-receptor type 1 isoform X1 [K05696; EC 3.1.3.48]
- SNAI1 (132239253): zinc finger protein SNAI1 [K05707]
- CSNK2A1 (132239469): casein kinase II subunit alpha [K03097; EC 2.7.11.1]
- MYL9 (132239578): myosin regulatory light polypeptide 9 [K12755]
- SRC (132239597): proto-oncogene tyrosine-protein kinase Src isoform X1 [K05704; EC 2.7.10.2]
- ROCK1 (132239734): rho-associated protein kinase 1 isoform X1 [K04514; EC 2.7.11.39]
- YES1 (132239746): tyrosine-protein kinase Yes isoform X1 [K05705; EC 2.7.10.2]
- 132239766: myosin regulatory light chain 12 [K12757]
- 132239767: myosin regulatory light chain 12 [K12757]
- PTPRM (132239771): receptor-type tyrosine-protein phosphatase mu isoform X1 [K05693; EC 3.1.3.48]
- SMAD4 (132240023): mothers against decapentaplegic homolog 4 [K04501]
- NECTIN1 (132240460): nectin-1 [K06081]
- 132240692: Ras homolog gene family, member A [K04513]
- CTNND1 (132241137): catenin delta-1 isoform X1 [K05690]
- PTPRJ (132241173): receptor-type tyrosine-protein phosphatase eta [K05698; EC 3.1.3.48]
- MET (132242672): hepatocyte growth factor receptor isoform X1 [K05099; EC 2.7.10.1]
- WASL (132242711): actin nucleation-promoting factor WASL [K23612]
- KRIT1 (132242928): krev interaction trapped protein 1 isoform X1 [K17705]

The pathway described above: Adherens junction - Myotis daubentonii (Daubenton's bat)
KEGG pathway mdt04520
Class: Cellular Processes > Cellular community - eukaryotes

Cell-cell adherens junctions (AJs), the most common type of intercellular adhesions, are important for maintaining tissue architecture and cell polarity and can limit cell movement and proliferation. At AJs, E-cadherin serves as an essential cell adhesion molecules (CAMs). The cytoplasmic tail binds beta-catenin, which in turn binds alpha-catenin. Alpha-catenin is associated with F-actin bundles directly and indirectly. The integrity of the cadherin-catenin complex is negatively regulated by phosphorylation of beta-catenin by receptor tyrosine kinases (RTKs) and cytoplasmic tyrosine kinases (Fer, Fyn, Yes, and Src), which leads to dissociation of the cadherin-catenin complex. Integrity of this complex is positively regulated by beta -catenin phosphorylation by casein kinase II, and dephosphorylation by protein tyrosine phosphatases. Changes in the phosphorylation state of beta-catenin affect cell-cell adhesion, cell migration and the level of signaling beta-catenin. Wnt signaling acts as a positive regulator of beta-catenin by inhibiting beta-catenin degradation, which stabilizes beta-catenin, and causes its accumulation. Cadherin may acts as a negative regulator of signaling beta-catenin as it binds beta-catenin at the cell surface and thereby sequesters it from the nucleus. Nectins also function as CAMs at AJs, but are more highly concentrated at AJs than E-cadherin. Nectins transduce signals through Cdc42 and Rac, which reorganize the actin cytoskeleton, regulate the formation of AJs, and strengthen cell-cell adhesion.

[Related pathways]
- MAPK signaling pathway; Cytokine-cytokine receptor interaction; Wnt signaling pathway; TGF-beta signaling pathway; Tight junction; Regulation of actin cytoskeleton
